Organism: Mucilaginibacter rubeus. Proteins placed by automatic annotation (unreviewed entries).

Sub-pathway: 5-aminolevulinate from L-glutamyl-tRNA(Glu)
Step 1 of 2: glutamyl-tRNA reductase (EC 1.2.1.70). Genes: hemA (DEO27_011660, A0A5C1HYU4), hemA (DEO27_019545, A0A5C1I426)
  (S)-4-amino-5-oxopentanoate + tRNA(Glu) + NADP(+) = L-glutamyl-tRNA(Glu) + NADPH + H(+) [RHEA:12344]
Step 2 of 2: glutamate-1-semialdehyde 2,1-aminomutase (EC 5.4.3.8). Genes: hemL (DEO27_019585, A0A5C1I2Z1)
  (S)-4-amino-5-oxopentanoate = 5-aminolevulinate [RHEA:14265]

Sub-pathway: coproporphyrinogen-III from 5-aminolevulinate
Step 1 of 4: porphobilinogen synthase (EC 4.2.1.24). Genes: hemB (DEO27_019580, A0A5C1I2F9)
  2 5-aminolevulinate = porphobilinogen + 2 H2O + H(+) [RHEA:24064]
Step 4 of 4: uroporphyrinogen decarboxylase (EC 4.1.1.37). Genes: hemE (DEO27_019605, A0A5C1I436)
  uroporphyrinogen III + 4 H(+) = coproporphyrinogen III + 4 CO2 [RHEA:19865]

Sub-pathway: protoporphyrinogen-IX from coproporphyrinogen-III (AdoMet route)
Step 1 of 1: coproporphyrinogen dehydrogenase (EC 1.3.98.3). Genes: hemN (DEO27_012060, A0A5C1HY28)
  coproporphyrinogen III + 2 S-adenosyl-L-methionine = protoporphyrinogen IX + 2 5'-deoxyadenosine + 2 L-methionine + 2 CO2 [RHEA:15425]

Sub-pathway: protoporphyrin-IX from protoporphyrinogen-IX
Step 1 of 1. Genes: DEO27_019610 (A0A5C1I2M0)
  protoporphyrinogen IX + 3 A = protoporphyrin IX + 3 AH2 [RHEA:62000]

Pathway: protoporphyrin-IX biosynthesis (porphyrin-containing compound metabolism) in Mucilaginibacter rubeus.
